A KEGG organism pathway
Organism: Nocardia tengchongensis (Prokaryotes > Bacteria > Actinomycetota > Nocardia)
The steps and any description are KEGG's general ones. This genome's genes are matched to them by orthology.

[Genes]
* KHQ06_09555: DNA-directed RNA polymerase subunit beta [K03043; EC 2.7.7.6]
* KHQ06_01450: DNA-directed RNA polymerase subunit alpha [K03040; EC 2.7.7.6]
* KHQ06_28540: DNA-directed RNA polymerase subunit omega [K03060; EC 2.7.7.6]

The pathway described above: RNA polymerase - Nocardia tengchongensis
KEGG pathway ntc03020
Class: Genetic Information Processing > Transcription
